AGORA2 Escherichia sp 3 2 53FAA: Glycolysis/gluconeogenesis
Organism: Escherichia sp 3 2 53FAA
35 reactions and 50 genes.

reaction | equation | compartment | EC | gene rule | PMID
6-phospho-beta-glucosidase | H2O + Salicin 6-phosphate → 2-(Hydroxymethyl)phenol + D-Glucose 6-phosphate | cytosol | 3.2.1.86 | 469598.5.peg.1613 or 469598.5.peg.1822 or 469598.5.peg.4558 | -
alpha-D-Glucose 6-phosphate ketol-isomerase | D-Glucose 6-phosphate ⇌ beta-D-glucose 6-phosphate | cytosol | 5.3.1.9 | 469598.5.peg.3308 | -
beta-D-Glucose 6-phosphate ketol-isomerase | beta-D-glucose 6-phosphate ⇌ D-Fructose 6-phosphate | cytosol | 5.3.1.9 | 469598.5.peg.3308 | -
Phosphofructokinase | ATP + D-Fructose 6-phosphate → ADP + D-Fructose 1,6-bisphosphate + H+ | cytosol | 2.7.1.11 | 469598.5.1986_23.peg or 469598.5.4658_22.peg | -
Fructose-Bisphosphate Aldolase | D-Fructose 1,6-bisphosphate ⇌ Dihydroxyacetone phosphate + Glyceraldehyde 3-phosphate | cytosol | 4.1.2.13 | 469598.5.1593_5.peg or 469598.5.2681_4.peg or 469598.5.4279_5.peg | -
Triose-Phosphate Isomerase | Dihydroxyacetone phosphate ⇌ Glyceraldehyde 3-phosphate | cytosol | 5.3.1.1 | 469598.5.4662_45.peg | -
Glyceraldehyde-3-Phosphate Dehydrogenase | Glyceraldehyde 3-phosphate + NAD+ + phosphate ⇌ 3-Phospho-D-glyceroyl phosphate + H+ + NADH | cytosol | 1.2.1.12, 1.2.1.59 | - | -
Acylphosphatase | 3-Phospho-D-glyceroyl phosphate + H2O → 3-Phospho-D-glycerate + H+ + phosphate | cytosol | 3.6.1.7 | 469598.5.peg.28 | -
Phosphoglycerate Kinase | 3-Phospho-D-glycerate + ATP ⇌ 3-Phospho-D-glyceroyl phosphate + ADP | cytosol | 2.7.2.3 | 469598.5.1592_30.peg | -
Phosphoglycerate Mutase | D-Glycerate 2-phosphate ⇌ 3-Phospho-D-glycerate | cytosol | 5.4.2.1, 5.4.2.11, 5.4.2.12 | 469598.5.267_33.peg or 469598.5.3773_33.peg | -
Fructose-Bisphosphatase | D-Fructose 1,6-bisphosphate + H2O → D-Fructose 6-phosphate + phosphate | cytosol | 3.1.3.11 | 469598.5.1582_10.peg or 469598.5.3506_8.peg or 469598.5.4668_10.peg | -
Glucose-6-Phosphate Isomerase | D-Glucose 6-phosphate ⇌ D-Fructose 6-phosphate | cytosol | 5.3.1.9 | 469598.5.3308_27.peg | -
phosphoglucomutase | beta D-Glucose 1-phosphate ⇌ beta-D-glucose 6-phosphate | cytosol | 5.4.2.2 | 469598.5.peg.2491 | -
Phosphoglucomutase | D-Glucose 1-phosphate ⇌ D-Glucose 6-phosphate | cytosol | 5.4.2.2, 5.4.2.5, 5.4.2.8 | 469598.5.peg.317 | -
Salicin 6 phosphate glucohydrolase | H2O + Salicin 6-phosphate → 2-(Hydroxymethyl)phenol + beta-D-glucose 6-phosphate | cytosol | 3.2.1.86 | 469598.5.peg.1307 or 469598.5.peg.1613 or 469598.5.peg.1822 or 469598.5.peg.4558 | -
Arbutin 6-phosphate glucohydrolase | Arbutin 6-phosphate + H2O → D-Glucose 6-phosphate + Hydroquinone | cytosol | 3.2.1.86 | 469598.5.peg.1613 or 469598.5.peg.1822 or 469598.5.peg.4558 | -
Arbutin 6-phosphate glucohydrolase | Arbutin 6-phosphate + H2O → beta-D-glucose 6-phosphate + Hydroquinone | cytosol | 3.2.1.86 | 469598.5.peg.1307 or 469598.5.peg.1613 or 469598.5.peg.1822 or 469598.5.peg.4558 | -
alcohol dehydrogenase (ethanol) | Ethanol + NAD+ ⇌ Acetaldehyde + H+ + NADH | cytosol | 1.1.1.1, 1.1.1.71 | (469598.5.peg.1776 and 469598.5.peg.4394) or 469598.5.peg.2364 or 469598.5.peg.331 or 469598.5.peg.3547 or 469598.5.peg.4045 or (469598.5.peg.4620 and 469598.5.peg.971) or 469598.5.peg.641 | -
Aldehyde Dehydrogenase (Acetaldehyde, NAD) | Acetaldehyde + H2O + NAD+ → Acetate + 2 H+ + NADH | cytosol | 1.2.1.3, 1.2.1.5 | 469598.5.peg.4392 | -
Acetyl Coenzyme A Synthetase | Acetate + ATP + CoA → Acetyl-CoA + AMP + Diphosphate | cytosol | 6.2.1.1 | 469598.5.peg.3373 | -
pyruvate dehydrogenase (dihydrolipoamide) reversible | S-Acetyldihydrolipoamide + CoA ⇌ Acetyl-CoA + dihydrolipoamide | cytosol | 2.3.1.12 | 469598.5.peg.3904 | -
pyruvate dehydrogenase (dihydrolipoamide dehydrogenase) | dihydrolipoamide + NAD+ → H+ + lipoamide + NADH | cytosol | 1.8.1.4 | 469598.5.peg.3346 or 469598.5.peg.3905 or 469598.5.peg.3905 or 469598.5.peg.673 | -
aldehyde dehydrogenase D glyceraldehyde NAD | D-Glyceraldehyde + H2O + NAD+ → D-glycerate + 2 H+ + NADH | cytosol | - | 469598.5.peg.4392 | -
6-phospho-beta-glucosidase | 6-Phospho-beta-D-glucosyl-(1,4)-D-glucose + H2O → D-Glucose 6-phosphate + D-glucose | cytosol | 3.2.1.86 | 469598.5.peg.1613 or 469598.5.peg.1822 or 469598.5.peg.4558 | -
Glucose-1-phosphatase | D-Glucose 1-phosphate + H2O ⇌ D-glucose + phosphate | cytosol | 3.1.3.10 | (469598.5.peg.4957 and 469598.5.peg.4958) or 469598.5.peg.939 | -
aldose 1-epimerase (glucose), reversible | beta D-glucose ⇌ D-glucose | cytosol | 5.1.3.3 | 469598.5.peg.266 | -
Hexokinase (D-Glucose:ATP) | ATP + D-glucose → ADP + D-Glucose 6-phosphate + H+ | cytosol | 2.7.1.1, 2.7.1.2 | 469598.5.peg.3021 | -
Enolase | D-Glycerate 2-phosphate ⇌ H2O + Phosphoenolpyruvate | cytosol | 4.2.1.11 | 469598.5.1751_3.peg or 469598.5.4970_3.peg | -
Pyruvate Kinase | ADP + H+ + Phosphoenolpyruvate → ATP + Pyruvate | cytosol | 2.7.1.40 | 469598.5.1937_36.peg or 469598.5.2121_36.peg | -
L-Lactate Dehydrogenase | L-lactate + NAD+ ⇌ H+ + NADH + Pyruvate | cytosol | 1.1.1.27 | 469598.5.peg.4410 | -
phosphoenolpyruvate synthase | ATP + H2O + Pyruvate → AMP + 2 H+ + Phosphoenolpyruvate + phosphate | cytosol | 2.7.9.2 | 469598.5.peg.1964 | -
fructose-1-phosphate kinase | ATP + D-Fructose 1-phosphate → ADP + D-Fructose 1,6-bisphosphate + H+ | cytosol | 2.7.1.56 | 469598.5.peg.2756 | -
glucose-1-phosphate adenylyltransferase | ATP + D-Glucose 1-phosphate + H+ → ADP alpha-D-glucoside(2-) + Diphosphate | cytosol | 2.7.7.27 | 469598.5.peg.4216 | -
ATPD-glucose 6-phosphotransferase | ATP + beta D-glucose → ADP + beta-D-glucose 6-phosphate + H+ | cytosol | 2.7.1.1 | 469598.5.peg.3021 | -
Phosphofructokinase | ATP + D-Tagatose 6-phosphate → ADP + H+ + D-Tagatose 1,6-biphosphate | cytosol | 2.7.1.11 | 469598.5.peg.2756 or 469598.5.peg.4658 | -

Genes: 469598.5.peg.1613, 469598.5.peg.1822, 469598.5.peg.4558, 469598.5.peg.1307, 469598.5.peg.3373, 469598.5.peg.28, 469598.5.peg.1776, 469598.5.peg.4394, 469598.5.peg.2364, 469598.5.peg.331, 469598.5.peg.3547, 469598.5.peg.4045, 469598.5.peg.4620, 469598.5.peg.971, 469598.5.peg.641, 469598.5.peg.4392, 469598.5.1751_3.peg, 469598.5.4970_3.peg, 469598.5.1593_5.peg, 469598.5.2681_4.peg, 469598.5.4279_5.peg, 469598.5.1582_10.peg, 469598.5.3506_8.peg, 469598.5.4668_10.peg, 469598.5.peg.2756, 469598.5.peg.4957, 469598.5.peg.4958, 469598.5.peg.939, 469598.5.peg.3308, 469598.5.peg.266, 469598.5.peg.4216, 469598.5.peg.3021, 469598.5.peg.4410, 469598.5.peg.3904, 469598.5.peg.3346, 469598.5.peg.3905, 469598.5.peg.673, 469598.5.1986_23.peg, 469598.5.4658_22.peg, 469598.5.peg.4658, 469598.5.3308_27.peg, 469598.5.1592_30.peg, 469598.5.267_33.peg, 469598.5.3773_33.peg, 469598.5.peg.317, 469598.5.peg.2491, 469598.5.peg.1964, 469598.5.1937_36.peg, 469598.5.2121_36.peg, 469598.5.4662_45.peg